RNA biosynthesis > RNA polymerase II-dependent transcription > transcription elongation > ELONGATOR transcription elongation complex > component ELP3
Magnolia biondii, MapMan bin assignment (PLAZA 5.0)

Identifier: 15.3.5.2.3
Parent bin: RNA biosynthesis > RNA polymerase II-dependent transcription > transcription elongation > ELONGATOR transcription elongation complex

Genes assigned to this bin (1):
- MBI11_g17238_MAGBIO
